# D-Amino acid metabolism - Zobellella sp. DQSA1
KEGG pathway zob00470
Organism: Zobellella sp. DQSA1 (Prokaryotes > Bacteria > other Gammaproteobacteria > Zobellella)
Projected from a reference pathway through KEGG orthologs, so not all of it need apply to this organism.
Only part of this genome's gene assignments is listed here.
Class: Metabolism > Metabolism of other amino acids

Reactions
- L-Arginine <=> D-Arginine (R00567, EC 5.1.1.10). Catalysed by amino-acid racemase: alr (ACEVBK_07430).
- L-Alanine <=> D-Alanine (R00401, EC 5.1.1.1). Catalysed by alanine racemase: alr (ACEVBK_03800).
- L-Glutamine <=> D-Glutamine (R00579, EC 5.1.1.10). Catalysed by amino-acid racemase: alr.
- D-Glutamine => D-Glutamate. D-Glutamine + H2O <=> D-Glutamate + Ammonia (R01579, EC 3.5.1.2). Catalysed by glutaminase: glsB (ACEVBK_06060).
- D-Glutamate => UDP-N-acetylmuramoyl-L-alanyl-D-glutamate. ATP + UDP-N-acetylmuramoyl-L-alanine + D-Glutamate <=> ADP + Orthophosphate + UDP-N-acetylmuramoyl-L-alanyl-D-glutamate (R02783, EC 6.3.2.9). Catalysed by UDP-N-acetylmuramoylalanine--D-glutamate ligase: murD (ACEVBK_03120).
- L-Glutamate <=> D-Glutamate (R00260, EC 5.1.1.3). Catalysed by glutamate racemase: murI (ACEVBK_18280).
- L-Serine <=> D-Serine (R00589, EC 5.1.1.10). Catalysed by amino-acid racemase: alr.
- D-Serine <=> Pyruvate. D-Serine <=> Pyruvate + Ammonia (R00221, EC 4.3.1.18). Catalysed by D-serine dehydratase: dsdA (ACEVBK_15485).
- L-Ornithine <=> D-Ornithine (R00672, EC 5.1.1.10). Catalysed by amino-acid racemase: alr.
- L-Cysteine <=> D-Cysteine (R00903, EC 5.1.1.10). Catalysed by amino-acid racemase: alr.
- LL-2,6-Diaminoheptanedioate <=> meso-2,6-Diaminoheptanedioate (R02735, EC 5.1.1.7). Catalysed by diaminopimelate epimerase: dapF (ACEVBK_19310).
- meso-2,6-Diaminoheptanedioate => L-Lysine. meso-2,6-Diaminoheptanedioate <=> L-Lysine + CO2 (R00451, EC 4.1.1.20). Catalysed by diaminopimelate decarboxylase: lysA (ACEVBK_19315).
- L-Lysine <=> D-Lysine (R00460, EC 5.1.1.10). Catalysed by amino-acid racemase: alr.
